oxygenic photosynthesis

Organism: Beta vulgaris subsp. vulgaris
Source: SugarbeetCyc enzyme list, placed on PMN pathways by enzyme name (computationally predicted pathway/genome database)

Identifier: PHOTOALL-PWY
Synonyms: C3 photosynthesis
Pathway class: Photosynthesis
Sub-pathways: Calvin-Benson-Bassham cycle; photosynthesis light reactions
Linked pathways: CO2 -> CO2 input
Expected taxonomic range: Glaucocystophyceae; Haptophyceae; Rhizaria; stramenopiles; Cryptophyta; Euglenozoa; Rhodophyta; Cyanobacteriota; Viridiplantae

Summary (from the reference record of this pathway):
Photosynthesis is a process in which energy from sunlight is harvested and used to fix CO2 into carbohydrates. Photosynthesis occurrs in bacteria, algae, phytoplankton and higher plants. During photosynthesis the solar energy is trapped by light-harvesting complexes, and used to split a donor molecule, generating high potential electrons that are channeled to NADP+, forming NADPH, which can be used to reduce CO2.

In oxygenic photosynthesis the donor molecule is water, resulting in the release of molecular dioxygen. Some bacteria perform anoxygenic photosynthesis, in which different donor molecules are used for production of high potential electrons. An example are phototrophic sufur bacteria, which use sulfide, releasing molecular sulfur as a by-product.

Photosynthesis is divided into two general subprocesses: the "light reactions" and the "dark reactions". The light reactions comprise the trapping of sunlight, the production of NADPH and ATP, and the release of molecular dioxygen (see photosynthesis light reactions).

The dark reactions, better known as the Calvin-Benson-Bassham cycle, comprise of the use of NADPH and ATP to fix CO2 and produce carbohydrates.

Steps:
[photosynthesis light reactions]
1. hν [cytosol] + 2 plastoquinone + 4 H+ [out] + 2 H2O [in] => 2 plastoquinol + 4 H+ [in] + dioxygen [in] (EC 1.10.3.9; PSII-RXN)
   enzyme: photosystem II, encoded by BV7_180220_ZAAJ, BV8_192880_CYEC, BV8_193080_ESYM, BV9_203290_YZMH, BV4_080040_QYIH, BV1_008900_PNIO, BV1_010720_WEIU, BV1_013790_JJWP, BV1_013940_WTWF, BV9_224890_QMQH, BV4_092210_GFUG, BV2_043690_ZCTZ, BV_017130_FYAM, BV5_110110_YIDZ, BV5_110350_PZRC, BV_037340_XCWS, BV3_063420_JQSZ, BV_040370_WURD
2. a plastoquinol + 2 oxidized plastocyanin [in] + 2 H+ [out] => a plastoquinone + 4 H+ [in] + 2 reduced plastocyanin [in] (EC 7.1.1.6; PLASTOQUINOL--PLASTOCYANIN-REDUCTASE-RXN)
   enzyme: plastoquinol-plastocyanin reductase, encoded by BV9_206750_AEFC, BV1_008880_KIQI, BV_013660_NCCA, BV_017630_HNFN
3. hν [cytosol] + a reduced plastocyanin [in] + an oxidized ferredoxin [iron-sulfur] cluster [out] => an oxidized plastocyanin [in] + a reduced ferredoxin [iron-sulfur] cluster [out] (EC 1.97.1.12; RXN-15479)
   enzyme: photosystem I, encoded by BV7_168100_TUNX, BV7_176760_AHON, BV7_180180_WQJJ, BV7_180190_NIMX, BV7_180200_PZUT, BV1_002080_GRTA, BV9_214300_NFSX, BV4_087000_ZJQT, BV1_010710_UOHN, BV4_096780_KNOW, BV6_132600_ISRD
4. NADP+ [out] + H+ [out] + 2 reduced ferredoxin [iron-sulfur] cluster [out] <=> 2 oxidized ferredoxin [iron-sulfur] cluster [out] + NADPH [out] (EC 1.18.1.2; 1.18.1.2-RXN)
   enzyme: ferredoxin-NADP+ reductase, encoded by BV1_016820_KWIE, BV6_130550_SAOR
[Calvin-Benson-Bassham cycle]
5. glycerone phosphate + D-glyceraldehyde 3-phosphate <=> β-D-fructofuranose 1,6-bisphosphate (EC 4.1.2.13; F16ALDOLASE-RXN)
   enzyme: fructose-bisphosphate aldolase, encoded by BV7_159930_UGDI, BV7_160160_NQKH, BV4_078150_CGXU, BV9_216490_WFFM, BV4_091040_CYUU, BV6_129880_FSKG
   follows step 13
6. β-D-fructofuranose 1,6-bisphosphate + H2O => β-D-fructofuranose 6-phosphate + phosphate (EC 3.1.3.11; F16BDEPHOS-RXN; location: periplasm (sensu Gram-negative Bacteria), cytosol)
   enzyme: fructose-1,6-bisphosphatase, encoded by BV4_083350_JSXG, BV9_221420_OHEA, BV1_011460_NXHK, BV5_111310_QXKS, BV5_111330_KHQY, BV5_111340_GRXO
7. β-D-fructofuranose 6-phosphate + D-glyceraldehyde 3-phosphate <=> D-erythrose 4-phosphate + D-xylulose 5-phosphate (EC 2.2.1.1; 2TRANSKETO-RXN)
   enzyme: transketolase, encoded by BV2_044900_JIZK, BV3_055740_UEQE, BV3_070720_QEKF
8. D-xylulose 5-phosphate <=> D-ribulose 5-phosphate (EC 5.1.3.1; RIBULP3EPIM-RXN)
   enzyme: ribulose-phosphate 3-epimerase, encoded by BV2_039810_MEJM, BV5_114350_CNCI
   follows step 16
9. D-ribulose 5-phosphate + ATP => H+ + D-ribulose-1,5-bisphosphate + ADP (EC 2.7.1.19; PHOSPHORIBULOKINASE-RXN)
   enzyme: phosphoribulokinase, encoded by BV5_107370_RSXD
   follows step 17
10. D-ribulose-1,5-bisphosphate + CO2 + H2O => 2 3-phospho-D-glycerate + 2 H+ (EC 4.1.1.39; RIBULOSE-BISPHOSPHATE-CARBOXYLASE-RXN)
   enzyme: ribulose bisphosphate carboxylase, encoded by BV7_180280_ANPF, BV7_180300_FQGA, BV4_085930_FFDS, BV4_092570_EWSF, BV2_026810_HFXX, BV2_026820_QKGN, BV2_026840_JYCS, BV2_026850_AIZD, BV2_037220_QWYK, BV_017280_JWYU, BV_027550_QGIU, BV_029470_STXP, BV_030460_YTPH, BV3_057640_EPIM, BV3_057650_WRWT, BV_038130_PQTF
11. 3-phospho-D-glycerate + ATP <=> 3-phospho-D-glyceroyl phosphate + ADP (EC 2.7.2.3; PHOSGLYPHOS-RXN)
   enzyme: phosphoglycerate kinase, encoded by BV7_161710_ASZC, BV2_038140_GCZG, BV2_038200_EZCP
12. 3-phospho-D-glyceroyl phosphate + NADPH + H+ => D-glyceraldehyde 3-phosphate + phosphate + NADP+ (EC 1.2.1.13; 1.2.1.13-RXN)
   enzyme: glyceraldehyde-3-phosphate dehydrogenase, encoded by BV7_162310_RPEC, BV1_014260_WAOC, BV4_094590_JFTX, BV2_047810_SMMY, BV5_110740_YGNN, BV6_151550_NZQF
13. D-glyceraldehyde 3-phosphate <=> glycerone phosphate (EC 5.3.1.1; TRIOSEPISOMERIZATION-RXN)
   enzyme: triose-phosphate isomerase, encoded by BV7_173820_JRWK, BV9_214650_TDAY, BV2_024780_OACF
14. D-sedoheptulose 1,7-bisphosphate <=> glycerone phosphate + D-erythrose 4-phosphate (EC 4.1.2.13; SEDOBISALDOL-RXN)
   no enzyme is linked to this step in the database
15. H2O + D-sedoheptulose 1,7-bisphosphate => D-sedoheptulose 7-phosphate + phosphate (EC 3.1.3.37; SEDOHEPTULOSE-BISPHOSPHATASE-RXN)
   enzyme: sedoheptulose bisphosphatase, encoded by BV2_024290_RMPF
16. D-sedoheptulose 7-phosphate + D-glyceraldehyde 3-phosphate <=> D-ribose 5-phosphate + D-xylulose 5-phosphate (EC 2.2.1.1; 1TRANSKETO-RXN)
   enzyme: transketolase, encoded by BV2_044900_JIZK, BV3_055740_UEQE, BV3_070720_QEKF
17. D-ribose 5-phosphate <=> D-ribulose 5-phosphate (EC 5.3.1.6; RIB5PISOM-RXN)
   enzyme: ribose-5-phosphate isomerase, encoded by BV8_187830_KWFK, BV4_076550_HMZE, BV4_082020_UGSA, BV4_083630_JOFX

Genes (86): BV7_180220_ZAAJ, BV8_192880_CYEC, BV8_193080_ESYM, BV9_203290_YZMH, BV4_080040_QYIH, BV1_008900_PNIO, BV1_010720_WEIU, BV1_013790_JJWP, BV1_013940_WTWF, BV9_224890_QMQH, BV4_092210_GFUG, BV2_043690_ZCTZ, BV_017130_FYAM, BV5_110110_YIDZ, BV5_110350_PZRC, BV_037340_XCWS, BV3_063420_JQSZ, BV_040370_WURD, BV9_206750_AEFC, BV1_008880_KIQI, BV_013660_NCCA, BV_017630_HNFN, BV7_168100_TUNX, BV7_176760_AHON, BV7_180180_WQJJ, BV7_180190_NIMX, BV7_180200_PZUT, BV1_002080_GRTA, BV9_214300_NFSX, BV4_087000_ZJQT, BV1_010710_UOHN, BV4_096780_KNOW, BV6_132600_ISRD, BV1_016820_KWIE, BV6_130550_SAOR, BV7_159930_UGDI, BV7_160160_NQKH, BV4_078150_CGXU, BV9_216490_WFFM, BV4_091040_CYUU, BV6_129880_FSKG, BV4_083350_JSXG, BV9_221420_OHEA, BV1_011460_NXHK, BV5_111310_QXKS, BV5_111330_KHQY, BV5_111340_GRXO, BV2_044900_JIZK, BV3_055740_UEQE, BV3_070720_QEKF, BV2_039810_MEJM, BV5_114350_CNCI, BV5_107370_RSXD, BV7_180280_ANPF, BV7_180300_FQGA, BV4_085930_FFDS, BV4_092570_EWSF, BV2_026810_HFXX, BV2_026820_QKGN, BV2_026840_JYCS, BV2_026850_AIZD, BV2_037220_QWYK, BV_017280_JWYU, BV_027550_QGIU, BV_029470_STXP, BV_030460_YTPH, BV3_057640_EPIM, BV3_057650_WRWT, BV_038130_PQTF, BV7_161710_ASZC, BV2_038140_GCZG, BV2_038200_EZCP, BV7_162310_RPEC, BV1_014260_WAOC, BV4_094590_JFTX, BV2_047810_SMMY, BV5_110740_YGNN, BV6_151550_NZQF, BV7_173820_JRWK, BV9_214650_TDAY, BV2_024780_OACF, BV2_024290_RMPF, BV8_187830_KWFK, BV4_076550_HMZE, BV4_082020_UGSA, BV4_083630_JOFX
